One subsystem of EMBL GEMs Massilia timonae NEU, a genome-scale metabolic model of Massilia timonae NEU: 83 reactions and 92 genes.
The model file names no subsystems; reactions are grouped by the subsystem or pathway that their identifiers have in BiGG, VMH, KEGG or MetaCyc, so a group may be only a fragment of its pathway.

1. 5-dehydro-D-gluconate reductase, EC 1.1.1.69
   5-Dehydro-D-gluconate + H+ + NADPH <-> D-Gluconate + NADP+  (cytosol)
   Genes: WP_071362976.1

2. Gluconokinase, EC 2.7.1.12
   ATP + D-Gluconate -> 6-Phospho-D-gluconate + ADP + H+  (cytosol)
   Genes: WP_071361770.1 or WP_083415240.1

3. Arabinose-5-phosphate isomerase, EC 5.3.1.13
   D-Ribulose 5-phosphate <-> D-Arabinose 5-phosphate  (cytosol)
   Genes: WP_071360686.1

4. N-acetylmuramate 6-phosphate hydrolase, EC 4.2.1.126
   N-acetylmuramate 6-phosphate + H2O -> N-Acetyl-D-glucosamine 6-phosphate + D-Lactate  (cytosol)
   Genes: WP_005664298.1

5. Alcohol dehydrogenase (glycerol), EC 1.1.1.72
   D-Glyceraldehyde + H+ + NADH <-> Glycerol + NAD+  (cytosol)
   Genes: WP_005669617.1 or WP_040777195.1

6. Glycerol kinase, EC 2.7.1.30
   ATP + Glycerol -> ADP + Glycerol 3-phosphate + H+  (cytosol)
   Genes: WP_071363665.1

7. Glycerol-3-phosphate dehydrogenase (NADP), EC 1.1.1.94
   Glycerol 3-phosphate + NADP+ <-> Dihydroxyacetone phosphate + H+ + NADPH  (cytosol)
   Genes: WP_071360822.1

8. Alkaline phosphatase, EC 3.1.3.2
   Dihydroxyacetone phosphate + H2O -> Dihydroxyacetone + Phosphate  (cytosol)
   Genes: WP_071361364.1

9. Aldehyde dehydrogenase (phenylacetaldehyde, NAD), EC 1.2.1.5
   H2O + NAD+ + Phenylacetaldehyde <-> 2 H+ + NADH + Phenylacetic acid  (cytosol)
   Genes: WP_071361888.1

10. Phenylacetate-CoA ligase, EC 6.2.1.30
   ATP + CoA + Phenylacetic acid -> AMP + Phenylacetyl-CoA + Diphosphate  (cytosol)
   Genes: WP_071361339.1 or WP_071363594.1

11. Ring 1,2-phenylacetyl-CoA epoxidase (NADPH)
   H+ + NADPH + O2 + Phenylacetyl-CoA -> H2O + NADP+ + Ring 1,2-epoxyphenylacetyl-CoA  (cytosol)
   Genes: WP_071361332.1 and WP_071361333.1 and WP_071361334.1 and WP_071363293.1 and WP_071363748.1

12. Ring 1,2-epoxyphenylacetyl-CoA isomerase (oxepin-CoA forming)
   Ring 1,2-epoxyphenylacetyl-CoA <-> 2-oxepin-2(3H)-ylideneacetyl-CoA  (cytosol)
   Genes: WP_071361336.1

13. Oxepin-CoA hydrolase/ 3-oxo-5,6-dehydrosuberyl-CoA semialdehyde dehydrogenase (NADP+)
   2-oxepin-2(3H)-ylideneacetyl-CoA + 2 H2O + NADP+ -> 3-oxo-5,6-dehydrosuberyl-CoA + 2 H+ + NADPH  (cytosol)
   Genes: WP_083415505.1

14. 3-oxo-5,6-dehydrosuberyl-CoA thiolase, EC 2.3.1.223
   3-oxo-5,6-dehydrosuberyl-CoA + CoA -> 2,3-dehydroadipyl-CoA + Acetyl-CoA  (cytosol)
   Genes: WP_005666958.1 and WP_071361336.1

15. 2,3-dehydroadipyl-CoA hydratase, EC 4.2.1.17
   2,3-dehydroadipyl-CoA + H2O <-> (3S)-3-Hydroxyadipyl-CoA  (cytosol)
   Genes: WP_071360660.1

16. 3-hydroxyadipyl-CoA dehydrogenase (NAD+), EC 1.1.1.35
   (3S)-3-Hydroxyadipyl-CoA + NAD+ <-> H+ + NADH + 3-Oxoadipyl-CoA  (cytosol)

17. Acetyl-CoA:acetoacetyl-CoA transferase, EC 2.8.3.8
   Acetoacetate + Acetyl-CoA -> Acetoacetyl-CoA + Acetate  (cytosol)
   Genes: WP_071362127.1 and WP_071362128.1

18. Acetyl-CoA:butyrate-CoA transferase, EC 2.8.3.8
   Acetyl-CoA + Butyrate (n-C4:0) -> Acetate + Butanoyl-CoA  (cytosol)
   Genes: WP_071362127.1 and WP_071362128.1

19. Acetyl-CoA:hexanoate-CoA transferase, EC 2.8.3.8
   Acetyl-CoA + Hexanoate (n-C6:0) -> Acetate + Hexanoyl-CoA (n-C6:0CoA)  (cytosol)
   Genes: WP_071362127.1 and WP_071362128.1

20. Aldehyde dehydrogenase (butanal, NAD)
   Butanal + H2O + NAD+ -> Butyrate (n-C4:0) + 2 H+ + NADH  (cytosol)
   Genes: WP_071360241.1

21. Allantoate amidohydrolase, EC 3.5.3.9
   Allantoate + 2 H+ + 2 H2O -> CO2 + 2 Ammonium + (-)-Ureidoglycolate  (cytosol)
   Genes: WP_071360225.1

22. L-fucose isomerase, EC 5.3.1.3
   D Arabinose <-> D-Ribulose  (cytosol)
   Genes: WP_071361799.1

23. 3,5-cyclic-nucleotide phosphodiesterase
   H2O + Cyclic diguanosine monophosphate -> H+ + 5-Phosphoguanylyl(3->5)guanosine  (cytosol)
   Genes: WP_005663066.1 or WP_005663830.1 or WP_005665061.1 or WP_071360572.1 or WP_071361432.1 or WP_071361627.1 or WP_071362172.1 or WP_071362509.1 or WP_071363287.1 or WP_071363367.1 or WP_071363371.1

24. Deoxyribokinase, EC 2.7.1.15
   ATP + Deoxyribose -> 2-Deoxy-D-ribose 5-phosphate + ADP + H+  (cytosol)
   Genes: WP_071360244.1

25. Deoxyribose-phosphate aldolase, EC 4.1.2.4
   2-Deoxy-D-ribose 5-phosphate -> Acetaldehyde + Glyceraldehyde 3-phosphate  (cytosol)
   Genes: WP_071360242.1

26. Aldehyde dehydrogenase (acetaldehyde, NAD), EC 1.2.1.5
   Acetaldehyde + H2O + NAD+ -> Acetate + 2 H+ + NADH  (cytosol)
   Genes: WP_071360241.1 or WP_071361888.1 or WP_071362667.1

27. Phosphopentomutase 2 (deoxyribose), EC 5.4.2.7
   2-Deoxy-D-ribose 1-phosphate <-> 2-Deoxy-D-ribose 5-phosphate  (cytosol)
   Genes: WP_071360243.1

28. Galactarate dehydratase, EC 4.2.1.42
   D-Galactarate -> 5-Dehydro-4-deoxy-D-glucarate + H2O  (cytosol)
   Genes: WP_071362661.1

29. 5-dehydro-4-deoxyglucarate aldolase, EC 4.1.2.20
   5-Dehydro-4-deoxy-D-glucarate -> 2-Hydroxy-3-oxopropanoate + Pyruvate  (cytosol)

30. Hydroxypyruvate isomerase, EC 5.3.1.22
   Hydroxypyruvate <-> 2-Hydroxy-3-oxopropanoate  (cytosol)
   Genes: WP_071359960.1

31. Tartronate semialdehyde reductase, EC 1.1.1.60
   2-Hydroxy-3-oxopropanoate + H+ + NADH <-> (R)-Glycerate + NAD+  (cytosol)
   Genes: WP_005669056.1

32. Methylisocitrate lyase, EC 4.1.3.30
   Methylisocitrate <-> Pyruvate + Succinate  (cytosol)
   Genes: WP_005669275.1

33. 3-oxoacid CoA-transferase (Succinyl-CoA: 3-methylbutanoate)
   Succinyl-CoA + 3-Methylbutanoic acid <-> Succinate + Isovaleryl-CoA  (cytosol)

34. 4-methyl-2-oxopentaoate dehydrogenase (ferredoxin)
   4-Methyl-2-oxopentanoate + CoA + Ferredoxin (oxidized form 4:2) <-> CO2 + H+ + Isovaleryl-CoA + Ferredoxin (reduced form 4:2)  (cytosol)

35. 3-methyl-2-oxopentanoate dehydrogenase (ferredoxin)
   (S)-3-Methyl-2-oxopentanoate + CoA + Ferredoxin (oxidized form 4:2) <-> CO2 + H+ + 2-Methylbutanoyl-CoA + Ferredoxin (reduced form 4:2)  (cytosol)

36. Propanoyl-CoA: succinate CoA-transferase, EC 2.8.3.1
   Propanoyl-CoA + Succinate -> Propionate (n-C3:0) + Succinyl-CoA  (cytosol)
   Genes: WP_071360400.1

37. Propionate kinase, EC 2.7.2.15
   ADP + Propanoyl phosphate <-> ATP + Propionate (n-C3:0)  (cytosol)
   Genes: WP_071362126.1 or WP_071363305.1 or WP_083415159.1

38. A-galactosidase (melibiose), EC 3.2.1.22
   H2O + Melibiose -> D-Galactose + D-Glucose  (cytosol)
   Genes: WP_071362466.1

39. Galactokinase, EC 2.7.1.6
   ATP + D-Galactose <-> ADP + Alpha-D-Galactose 1-phosphate + H+  (cytosol)
   Genes: WP_071360059.1 or WP_071362522.1

40. UDPglucose--hexose-1-phosphate uridylyltransferase, EC 2.7.7.12
   Alpha-D-Galactose 1-phosphate + UDPglucose <-> D-Glucose 1-phosphate + UDPgalactose  (cytosol)
   Genes: WP_083415411.1

41. Phosphoglucomutase, EC 5.4.2.5
   D-Glucose 1-phosphate <-> D-Glucose 6-phosphate  (cytosol)
   Genes: WP_005670235.1

42. Alpha,alpha-trehalose-phosphate synthase (UDP-forming), EC 2.4.1.15
   D-Glucose 6-phosphate + UDPglucose -> H+ + Alpha,alpha'-Trehalose 6-phosphate + UDP  (cytosol)
   Genes: WP_071360552.1 or WP_083415479.1

43. Trehalose-6-phosphate hydrolase, EC 3.2.1.93
   H2O + Alpha,alpha'-Trehalose 6-phosphate -> D-Glucose 6-phosphate + D-Glucose  (cytosol)
   Genes: WP_005665647.1 or WP_071361536.1

44. Trehalose-phosphatase, EC 3.1.3.12
   H2O + Alpha,alpha'-Trehalose 6-phosphate -> Phosphate + Trehalose  (cytosol)
   Genes: WP_083415159.1 or WP_083415479.1

45. Maltose trehalose isomerase, EC 5.4.99.16
   Trehalose <-> Maltose  (cytosol)
   Genes: WP_083415337.1

46. UDPglucose 4-epimerase, EC 5.1.3.2
   UDPglucose <-> UDPgalactose  (cytosol)
   Genes: WP_005670577.1 or WP_071363590.1

47. Glucarate dehydratase, EC 4.2.1.40
   D-Glucarate -> 5-Dehydro-4-deoxy-D-glucarate + H2O  (cytosol)
   Genes: WP_071362155.1 or WP_071362326.1

48. Hexokinase (D-mannose:ATP), EC 2.7.1.7
   ATP + D-Mannose -> ADP + H+ + D-Mannose 6-phosphate  (cytosol)

49. Phosphomannomutase, EC 5.4.2.8
   D-Mannose 1-phosphate <-> D-Mannose 6-phosphate  (cytosol)
   Genes: WP_071361402.1

50. Hydroxypyruvate reductase (NADH), EC 1.1.1.81
   H+ + Hydroxypyruvate + NADH -> (R)-Glycerate + NAD+  (cytosol)
   Genes: WP_071361004.1 or WP_071362086.1 or WP_071363175.1

51. Hydroxypyruvate reductase (NADPH), EC 1.1.1.81
   H+ + Hydroxypyruvate + NADPH -> (R)-Glycerate + NADP+  (cytosol)
   Genes: WP_071361004.1

52. Ketoinositol reductase
   Myo-Inositol + NADP+ <-> H+ + NADPH + 2-Inosose  (cytosol)
   Genes: WP_071362409.1

53. B-galactosidase, EC 3.2.1.23
   H2O + Lactose -> D-Galactose + D-Glucose  (cytosol)
   Genes: WP_071360850.1 or WP_071362519.1 or WP_071363899.1

54. B-galactosidase, EC 3.2.1.23
   H2O + Lactose -> D-Galactose + D-Glucose  (periplasm)
   Genes: WP_071360850.1

55. Lactaldehyde dehydrogenase, EC 1.2.1.22
   H2O + L-Lactaldehyde + NAD+ -> 2 H+ + L-Lactate + NADH  (cytosol)
   Genes: WP_040777195.1 or WP_071360241.1

56. Lacaldehyde reductase (S-propane-1,2-diol forming), EC 1.1.1.77
   H+ + L-Lactaldehyde + NADH <-> (S)-Propane-1,2-diol + NAD+  (cytosol)

57. Malate decarboxylating oxidoreductase (decarboxylating), EC 1.1.1.83
   D-Malate + NAD+ -> CO2 + NADH + Pyruvate  (cytosol)
   Genes: WP_071362303.1 or WP_071362566.1

58. 2-methylcitrate synthase, EC 2.3.3.5
   H2O + Oxaloacetate + Propanoyl-CoA -> 2-Methylcitrate + CoA + H+  (cytosol)
   Genes: WP_071363554.1

59. 2-methylcitrate dehydratase, EC 4.2.1.79
   2-Methylcitrate -> Cis-2-Methylaconitate + H2O  (cytosol)

60. 2-methylisocitrate dehydratase, EC 4.2.1.99
   Cis-2-Methylaconitate + H2O <-> Methylisocitrate  (cytosol)
   Genes: WP_071361877.1 or WP_071363553.1

61. Maltodextrin glucosidase (maltoheptaose), EC 3.2.1.20
   H2O + Maltoheptaose -> D-Glucose + Maltohexaose  (cytosol)
   Genes: WP_005665647.1 or WP_071362466.1

62. Maltodextrin glucosidase (maltohexaose), EC 3.2.1.20
   H2O + Maltohexaose -> D-Glucose + Maltopentaose  (cytosol)
   Genes: WP_005665647.1 or WP_071362466.1

63. Maltodextrin glucosidase (maltopentaose), EC 3.2.1.74
   H2O + Maltopentaose -> D-Glucose + Maltotetraose  (cytosol)
   Genes: WP_005665647.1 or WP_071362466.1

64. Maltodextrin glucosidase (maltotetraose)
   H2O + Maltotetraose -> D-Glucose + Maltotriose  (cytosol)
   Genes: WP_005665647.1 or WP_071362466.1

65. Maltodextrin glucosidase (maltotriose), EC 3.2.1.20
   H2O + Maltotriose -> D-Glucose + Maltose  (cytosol)
   Genes: WP_005665647.1 or WP_071362466.1

66. Phosphoglycolate phosphatase, EC 3.1.3.18
   2-Phosphoglycolate + H2O -> Glycolate + Phosphate  (cytosol)
   Genes: WP_071360502.1 or WP_071361100.1 or WP_083415061.1

67. Glycolate oxidase
   Glycolate + Ubiquinone-8 -> Glyoxylate + Ubiquinol-8  (cytosol)
   Genes: (WP_071360378.1 and WP_071360379.1) or (WP_071360377.1 and WP_071360378.1 and WP_071360379.1)

68. Glycolate oxidase
   Glycolate + Menaquinone 8 -> Glyoxylate + Menaquinol 8  (cytosol)
   Genes: (WP_071360378.1 and WP_071360379.1) or (WP_071360377.1 and WP_071360378.1 and WP_071360379.1)

69. Glycolate oxidase
   2-Demethylmenaquinone 8 + Glycolate -> 2-Demethylmenaquinol 8 + Glyoxylate  (cytosol)
   Genes: (WP_071360378.1 and WP_071360379.1) or (WP_071360377.1 and WP_071360378.1 and WP_071360379.1)

70. Phosphopentomutase, EC 5.4.2, 5.4.2.2, 5.4.2.7
   Alpha-D-Ribose 1-phosphate <-> Alpha-D-Ribose 5-phosphate  (cytosol)
   Genes: WP_071360243.1 or WP_071361543.1

71. Phosphate acetyltransferase, EC 2.3.1.8
   Phosphate + Propanoyl-CoA -> CoA + Propanoyl phosphate  (cytosol)

72. Ribokinase, EC 2.7.1.15
   ATP + D-Ribose -> ADP + H+ + Alpha-D-Ribose 5-phosphate  (cytosol)
   Genes: WP_071360244.1

73. Sucrose hydrolyzing enzyme, EC 3.2.1.48
   H2O + Sucrose -> D-Fructose + D-Glucose  (cytosol)
   Genes: WP_005665647.1

74. Hexokinase (D-fructose:ATP), EC 2.7.1.4
   ATP + D-Fructose -> ADP + D-Fructose 6-phosphate + H+  (cytosol)
   Genes: WP_071361176.1 or WP_083415371.1

75. Taurine dioxygenase, EC 1.14.11.17
   2-Oxoglutarate + O2 + Taurine -> Aminoacetaldehyde + CO2 + H+ + Sulfite + Succinate  (cytosol)
   Genes: WP_071361982.1

76. Xylose isomerase, EC 5.3.1.5
   D-Xylose <-> D-Xylulose  (cytosol)

77. Xylulokinase, EC 2.7.1.17
   ATP + D-Xylulose -> ADP + H+ + D-Xylulose 5-phosphate  (cytosol)

78. Formyl-CoA Transferase, EC 2.8.3.16
   Formyl-CoA + Oxalate <-> Formate + Oxalyl-CoA  (cytosol)
   Genes: WP_005669069.1

79. Oxalyl-CoA decarboxylase, EC 4.1.1.8
   H+ + Oxalyl-CoA -> CO2 + Formyl-CoA  (cytosol)
   Genes: WP_071363627.1

80. Gamma-glutamyl-gamma aminobutyric acid dehydrogenase, EC 1.2.1.-
   Gamma-glutamyl-gamma-butyraldehyde + H2O + NADP+ <-> Gamma-glutamyl-gamma aminobutyric acid + 2 H+ + NADPH  (cytosol)

81. Gamma-glutamyl-gamma-aminobutyric acid hydrolase, EC 3.5.1.94
   Gamma-glutamyl-gamma aminobutyric acid + H2O -> 4-Aminobutanoate + L-Glutamate  (cytosol)
   Genes: WP_071361230.1

82. Gamma glutamyl putrescine synthase, EC 6.3.1.11
   ATP + L-Glutamate + Putrescine -> ADP + Gamma-glutamyl-putrescine + H+ + Phosphate  (cytosol)
   Genes: WP_071361231.1

83. Gamma glutamyl putrescine oxidase
   Gamma-glutamyl-putrescine + H2O + O2 -> Gamma-glutamyl-gamma-butyraldehyde + Hydrogen peroxide + Ammonium  (cytosol)
   Genes: WP_071360573.1

Genes: WP_071362976.1, WP_071360686.1, WP_071362127.1, WP_071362128.1, WP_005664298.1, WP_005669617.1, WP_040777195.1, WP_071361888.1, WP_071360241.1, WP_071362667.1, WP_071361364.1, WP_071360225.1, WP_071361799.1, WP_005663066.1, WP_005663830.1, WP_005665061.1, WP_071360572.1, WP_071361432.1, WP_071361627.1, WP_071362172.1, WP_071362509.1, WP_071363287.1, WP_071363367.1, WP_071363371.1, WP_071360660.1, WP_071360244.1, WP_071360242.1, WP_005669069.1, WP_071360822.1, WP_071362661.1, WP_071360059.1, WP_071362522.1, WP_071362466.1, WP_071361230.1, WP_071360573.1, WP_071361231.1, WP_071362155.1, WP_071362326.1, WP_071360378.1, WP_071360379.1, WP_071360377.1, WP_071363665.1, WP_071361770.1, WP_083415240.1, WP_071361176.1, WP_083415371.1, WP_071359960.1, WP_071361004.1, WP_071362086.1, WP_071363175.1, WP_071362409.1, WP_071360850.1, WP_071362519.1, WP_071363899.1, WP_071362303.1, WP_071362566.1, WP_005669275.1, WP_071363554.1, WP_071361877.1, WP_071363553.1, WP_005665647.1, WP_083415337.1, WP_071363627.1, WP_083415505.1, WP_005666958.1, WP_071361336.1, WP_071361332.1, WP_071361333.1, WP_071361334.1, WP_071363293.1, WP_071363748.1, WP_071361339.1, WP_071363594.1, WP_071360502.1, WP_071361100.1, WP_083415061.1, WP_005670235.1, WP_071361402.1, WP_071362126.1, WP_071363305.1, WP_083415159.1, WP_071360400.1, WP_071360243.1, WP_071361543.1, WP_071361982.1, WP_071361536.1, WP_083415479.1, WP_071360552.1, WP_005669056.1, WP_005670577.1, WP_071363590.1, WP_083415411.1

Subsystem: Alternate Carbon Metabolism